Starch and sucrose metabolism - Kothea flammea SH139
KEGG pathway kfm00500
Organism: Kothea flammea SH139
The steps and any description are KEGG's general ones. This genome's genes are matched to them by orthology.
Only part of this genome's gene assignments is listed here.
Class: Metabolism > Carbohydrate metabolism

Reactions
* Starch => D-Glucose 1-phosphate. Starch + Orthophosphate <=> Amylose + D-Glucose 1-phosphate (R02111, EC 2.4.1.1). Catalysed by 4-alpha-glucanotransferase: malQ (SH139x_002497).
* D-Glucose 1-phosphate <=> D-Glucose 6-phosphate (R08639, EC 5.4.2.2). Catalysed by phosphoglucomutase: SH139x_002421.
* Maltose => D-Glucose + Amylose. Amylose + n D-Glucose <=> n Maltose (R05196, EC 2.4.1.25). Catalysed by 4-alpha-glucanotransferase: malQ.
